L-proline degradation into L-glutamate in Planococcus rifietoensis

Class: Amino-acid degradation. Proteins placed by automatic annotation (unreviewed entries).

Sub-pathway: L-glutamate from L-proline
Step 1 of 2: proline dehydrogenase (EC 1.5.5.2). Genes: AUC31_08620 (A0A0U2XGP0), AUC31_08655 (A0A0U2ZDH7)
  L-proline + a quinone = (S)-1-pyrroline-5-carboxylate + a quinol + H(+) [RHEA:23784]
Step 2 of 2: L-glutamate gamma-semialdehyde dehydrogenase (EC 1.2.1.88). Genes: rocA (AUC31_04075, A0A0U2XN11)
  L-glutamate 5-semialdehyde + NAD(+) + H2O = L-glutamate + NADH + 2 H(+) [RHEA:30235]
